Glycine, serine, alanine, and threonine metabolism in Lactobacillus apodemi DSM 16634 JCM 16172
Subsystem of AGORA2 Lactobacillus apodemi DSM 16634 JCM 16172, a genome-scale metabolic model of Lactobacillus apodemi DSM 16634 JCM 16172, version 2.01. It holds 10 reactions and 9 genes.
Reactions are grouped by the subsystem they have in other AGORA2 strains.

1. aspartate kinase, irreversible
   L-aspartate + ATP → 4-Phospho-L-aspartate + ADP  (cytoplasm)
   Genes: FC32_RS07815 or FC32_RS00555

2. aspartate-semialdehyde dehydrogenase, EC 1.2.1.11
   L-Aspartate 4-semialdehyde + Nicotinamide adenine dinucleotide phosphate + hydrogenphosphate ⇌ 4-Phospho-L-aspartate + proton + Nicotinamide adenine dinucleotide phosphate - reduced  (cytoplasm)
   Genes: FC32_RS07845

3. Glycine Hydroxymethyltransferase, Reversible, EC 2.1.2.1
   L-serine + 5,6,7,8-Tetrahydrofolate ⇌ Glycine + Water + 5,10-Methylenetetrahydrofolate  (cytoplasm)
   Genes: FC32_RS10055

4. glycerate dehydrogenase, EC 1.1.1.29
   proton + 3-hydroxypyruvate + Nicotinamide adenine dinucleotide - reduced ⇌ D-glycerate + Nicotinamide adenine dinucleotide  (cytoplasm)
   Genes: FC32_RS04005

5. Glycerate dehydrogenase (NADP), EC 1.1.1.79, 1.1.1.81
   proton + 3-hydroxypyruvate + Nicotinamide adenine dinucleotide phosphate - reduced ⇌ D-glycerate + Nicotinamide adenine dinucleotide phosphate  (cytoplasm)
   Genes: FC32_RS04005

6. homoserine dehydrogenase (NADH), EC 1.1.1.3
   L-homoserine + Nicotinamide adenine dinucleotide ⇌ L-Aspartate 4-semialdehyde + proton + Nicotinamide adenine dinucleotide - reduced  (cytoplasm)
   Genes: FC32_RS00545

7. homoserine dehydrogenase (NADPH), EC 1.1.1.3
   L-homoserine + Nicotinamide adenine dinucleotide phosphate ⇌ L-Aspartate 4-semialdehyde + proton + Nicotinamide adenine dinucleotide phosphate - reduced  (cytoplasm)
   Genes: FC32_RS00545

8. homoserine kinase, EC 2.7.1.39
   ATP + L-homoserine → ADP + proton + O-phosphonato-L-homoserine(2-)  (cytoplasm)
   Genes: FC32_RS00540

9. Threonine Synthase, EC 4.2.3.1
   Water + O-phosphonato-L-homoserine(2-) → hydrogenphosphate + L-threonine  (cytoplasm)
   Genes: FC32_RS00550

10. Phosphoserine Transaminase, EC 2.6.1.52
   3-phosphonatooxypyruvate(3-) + L-glutamate → 2-Oxoglutarate + O-Phospho-L-serine  (cytoplasm)
   Genes: FC32_RS02515

Genes: FC32_RS07845, FC32_RS07815, FC32_RS00555, FC32_RS10055, FC32_RS04005, FC32_RS00545, FC32_RS00540, FC32_RS02515, FC32_RS00550